# Cupriavidus nantongensis X1

Carbohydrate-active enzymes of this genome, by CAZy family (locus or protein name [GenBank protein]).
Taxonomy ID: 1796606
Lineage: cellular organisms; Bacteria; Pseudomonadati; Pseudomonadota; Betaproteobacteria; Burkholderiales; Burkholderiaceae; Cupriavidus
Glycoside Hydrolases (GH) in 40 proteins; GlycosylTransferases (GT) in 64 proteins; Carbohydrate Esterases (CE) in 7 proteins; Carbohydrate-Binding Modules (CBM) in 9 proteins

GH3 (1): A2G96_15980 [AMR79116.1]
GH13 (4): A2G96_12275 [AMR78448.1]; A2G96_25545 [AMR82362.1]; A2G96_25575 [AMR81178.1]; A2G96_12280 [AMR78449.1]
GH15 (2): A2G96_11845 [AMR78372.1]; A2G96_03255 [AMR76838.1]
GH23 (7): A2G96_12970 [AMR78580.1]; A2G96_16530 [AMR79216.1]; A2G96_02335 [AMR76674.1]; A2G96_18105 [AMR79501.1]; A2G96_20020 [AMR79864.1]; A2G96_18780 [AMR79626.1]; A2G96_09395 (fragment) [AMR77937.1]
GH23+CBM50 (1): A2G96_15700 [AMR79068.1]
GH24 (2): A2G96_08050 [AMR77691.1]; A2G96_16820 [AMR79264.1]
GH37 (1): A2G96_28570 (TreF) [AMR81723.1]
GH73 (1): A2G96_21980 (FlgJ) [AMR80518.1]
GH77 (1): A2G96_25560 [AMR81175.1]
GH102 (1): A2G96_20370 [AMR79929.1]
GH103 (1): A2G96_05145 [AMR77172.1]
GH114 (1): A2G96_20650 [AMR79981.1]
GH166+CE21 (1): A2G96_29200 [AMR81827.1]
GH176 (1): A2G96_28305 [AMR81673.1]
GH186 (2): A2G96_24970 [AMR81064.1]; A2G96_26525 (MdoG) [AMR81358.1]
GHnc (7): A2G96_31930 [AMR82482.1]; A2G96_13365 [AMR78655.1]; A2G96_09055 [AMR77873.1]; A2G96_13745 [AMR78719.1]; A2G96_08385 [AMR77754.1]; A2G96_20725 [AMR79996.1]; A2G96_10915 [AMR80281.1]
GHnc+GH13 (1): A2G96_25580 [AMR81179.1]
GT2 (13): A2G96_25235 [AMR81115.1]; A2G96_25320 [AMR81131.1]; A2G96_29025 [AMR82421.1]; A2G96_04270 [AMR80191.1]; A2G96_04315 [AMR77027.1]; A2G96_04750 [AMR77103.1]; A2G96_23900 [AMR80871.1]; A2G96_28965 [AMR81788.1]; A2G96_25825 [AMR81225.1]; A2G96_05260 [AMR77191.1]; A2G96_25955 [AMR81250.1]; A2G96_16705 (fragment) [AMR79244.1]; A2G96_26520 [AMR81357.1]
GT4 (18): A2G96_18240 (fragment) [AMR79525.1]; A2G96_29175 [AMR81823.1]; A2G96_13740 [AMR78718.1]; A2G96_31280 [AMR82202.1]; A2G96_05255 [AMR77190.1]; A2G96_28900 [AMR81777.1]; A2G96_31240 [AMR82195.1]; A2G96_18230 [AMR79523.1]; A2G96_28940 [AMR81783.1]; A2G96_31260 [AMR82198.1]; A2G96_04285 [AMR77023.1]; A2G96_31270 [AMR82200.1]; A2G96_06150 [AMR77345.1]; A2G96_12105 [AMR78416.1]; A2G96_28945 [AMR81784.1]; A2G96_04325 [AMR77028.1]; A2G96_28310 [AMR81674.1]; A2G96_31250 [AMR82196.1]
GT4+GT2 (1): A2G96_16710 (fragment) [AMR79245.1]
GT4+GT4 (1): A2G96_28895 [AMR81776.1]
GT9 (6): A2G96_03955 [AMR76963.1]; A2G96_04305 [AMR77025.1]; A2G96_05275 [AMR77193.1]; A2G96_04320 [AMR80194.1]; A2G96_18210 [AMR79520.1]; A2G96_30190 [AMR82002.1]
GT19 (1): A2G96_13895 [AMR78749.1]
GT20 (1): A2G96_03260 [AMR76839.1]
GT21 (1): A2G96_29045 [AMR81803.1]
GT25 (1): A2G96_05265 [AMR80216.1]
GT28 (1): A2G96_20180 [AMR79895.1]
GT30 (1): A2G96_18205 [AMR79519.1]
GT35 (1): A2G96_25555 [AMR81174.1]
GT41 (1): A2G96_29995 [AMR81965.1]
GT51 (6): A2G96_28725 [AMR81749.1]; A2G96_19650 [AMR79794.1]; A2G96_04380 [AMR77038.1]; A2G96_28165 [AMR81650.1]; A2G96_00790 [AMR76396.1]; A2G96_21045 [AMR80054.1]
GT83 (2): A2G96_25335 [AMR81134.1]; A2G96_10205 [AMR78088.1]
GT104 (1): A2G96_15970 [AMR79114.1]
GT107+GT107 (1): A2G96_26720 [AMR81394.1]
GT119 (2): A2G96_01660 [AMR76551.1]; A2G96_20185 [AMR79896.1]
GT121 (1): A2G96_18200 [AMR79518.1]
GT122 (1): A2G96_18235 [AMR79524.1]
GTnc (2): A2G96_16725 [AMR79248.1]; A2G96_31295 [AMR82204.1]
CE4 (3): A2G96_06030 [AMR77324.1]; A2G96_30675 [AMR82092.1]; A2G96_25200 [AMR81108.1]
CE4+GH153 (1): A2G96_25950 (PgaB) [AMR81249.1]
CE9 (1): A2G96_02670 [AMR76733.1]
CE11 (1): A2G96_20145 [AMR79888.1]
CBM48+GH13 (3): A2G96_25565 [AMR81176.1]; A2G96_25550 [AMR81173.1]; A2G96_25570 [AMR81177.1]
CBM50 (5): A2G96_06210 [AMR77357.1]; A2G96_29160 [AMR81820.1]; A2G96_15310 [AMR79005.1]; A2G96_06870 [AMR77480.1]; A2G96_00925 [AMR76417.1]